Triacylglycerol biosynthesis in Candidatus Accumulibacter regalis

Class: Glycerolipid metabolism. Proteins placed by automatic annotation (unreviewed entries).

Member: diacylglycerol O-acyltransferase (EC 2.3.1.20). Genes: AW11_03506 (A0A011NRN1), AW11_01091 (A0A011QL33)
  an acyl-CoA + a 1,2-diacyl-sn-glycerol = a triacyl-sn-glycerol + CoA [RHEA:10868]
